Ligand: A0A3L6FCC7
Organism: Zea mays

Receptors in cell-cell communication lists:
A0A1D6E546: listed by PlantPhoneDB; from orthologs
LOC110013313: listed by PlantPhoneDB; from orthologs